Estrogen-dependent gene expression

Organism: Dictyostelium discoideum
Source: Reactome R-DDI-9018519

Inferred computationally, by protein orthology, from the curated human pathway; names of forms and residue numbers follow that pathway's proteins.

Part of: ESR-mediated signaling

Evidence (PubMed): 15345050, 17013392, 28539435, 19339991, 18377699, 23810978, 25303530, 10873660, 23192763, 20148673, 17510434, 24071518, 23850489, 23684889, 23954741, 19274700, 25597633, 18301785, 21151129, 22056668, 27288742

Steps (the source gives no order):

Reaction 1: Histone acetyltransferases are recruited to the TFF1 gene
ESR1:estrogen:TFF1 gene:DDX5:TBP:TFIIA:PRMT1:FOXA1:GATA3 + histone acetyltransferases → ESR1:estrogen:TFF1gene:FOXA1:GATA3:DDX5:TBP:TFIIA:CARM1,PRMT1:HATs
Takes place in: nucleoplasm
Where:
  ESR1:estrogen:TFF1 gene:DDX5:TBP:TFIIA:PRMT1:FOXA1:GATA3 = complex of TBP:TFIIA:DDX5:ESR1:estrogen:TFF1 gene:FOXA1:GATA3, PRMT1
  TBP:TFIIA:DDX5:ESR1:estrogen:TFF1 gene:FOXA1:GATA3 = complex of tbpA, TFIIA, ESR1:estrogen:TFF1 gene:FOXA1:GATA3:DDX5
  TFIIA = complex of GTF2A1(1-274), GTF2A2, GTF2A1(275-376)
  ESR1:estrogen:TFF1 gene:FOXA1:GATA3:DDX5 = complex of ESR1:estrogen:TFF1 gene:FOXA1:GATA3, Homologues of DDX5
  ESR1:estrogen:TFF1 gene:FOXA1:GATA3 = complex of ESR1 dimer:estrogen, TFF1 gene:FOXA1:GATA3
  ESR1 dimer:estrogen = complex of 2 Ghost homologue of ESR1, 2 Estrogens
  Estrogens = any of E1, EST17b, estriol, estetrol
  E1 = estrone
  EST17b = 17beta-estradiol
  TFF1 gene:FOXA1:GATA3 = complex of Ghost homologue of FOXA1, gtaT, Ghost homologue of TFF1 gene
  Homologues of DDX5 = any of DDX5 (DDB_G0293064), DDX5 (ddx17)
  histone acetyltransferases = any of KAT5 (DDB_G0279699), gcn5(1-832)
  ESR1:estrogen:TFF1gene:FOXA1:GATA3:DDX5:TBP:TFIIA:CARM1,PRMT1:HATs = complex of ESR1:estrogen:TFF1 gene:DDX5:TBP:TFIIA:PRMT1:FOXA1:GATA3, histone acetyltransferases
Evidence (PubMed): 14675539, 28539435

Reaction 2: p-TEFb phosphorylates serine 2 in RNA polymerase II CTD
52 ATP + MYB gene:hypophosphorylated RNA polymerase II:TFIIF:ESR1:ESTG:P-TEFb → 52 ADP + MYB gene:hyperphosphorylated RNA polymerase II:TFIIF:ESR1:ESTG:P-TEFb
Takes place in: nucleoplasm
Catalysed by: MYB gene:hypophosphorylated RNA polymerase II:TFIIF:ESR1:ESTG:P-TEFb, protein serine/threonine kinase activity (EC 2.7.11.-)
Where:
  MYB gene:hypophosphorylated RNA polymerase II:TFIIF:ESR1:ESTG:P-TEFb = complex of Ghost homologue of MYB gene, RNA Polymerase II holoenzyme complex (hypophosphorylated):TFIIF complex, ESR1:ESTG:P-TEFb
  RNA Polymerase II holoenzyme complex (hypophosphorylated):TFIIF complex = complex of POLR2K, POLR2B, POLR2H, POLR2F, POLR2D, p-S5(CTD)-POLR2A (polr2a), POLR2G, POLR2L, POLR2C, POLR2J, TFIIF, POLR2I (rpb9), POLR2E
  p-S5(CTD)-POLR2A (polr2a): with O-phospho-L-serine at 1843, O-phospho-L-serine at 1850, O-phospho-L-serine at 1857, O-phospho-L-serine at 1864, O-phospho-L-serine at 1871, O-phospho-L-serine at 1878, O-phospho-L-serine at 1892, O-phospho-L-serine at 1899, O-phospho-L-serine at 1906, O-phospho-L-serine at 1913, O-phospho-L-serine at 1920, O-phospho-L-serine at 1927, O-phospho-L-serine at 1934
  TFIIF = complex of GTF2F2, GTF2F1
  ESR1:ESTG:P-TEFb = complex of P-TEFb(Cyclin T1:Cdk9) complex, ESR1 dimer:ESTG
  P-TEFb(Cyclin T1:Cdk9) complex = complex of Ghost homologue of CDK9, cycK(1-726)
  ESR1 dimer:ESTG = complex of ESR1 homodimer, 2 ESTG
  ESR1 homodimer = complex of 2 Ghost homologue of ESR1
  ESTG = estrogen
  MYB gene:hyperphosphorylated RNA polymerase II:TFIIF:ESR1:ESTG:P-TEFb = complex of Ghost homologue of MYB gene, RNA Polymerase II holoenzyme complex (hyperphosphorylated):TFIIF complex, ESR1:ESTG:P-TEFb
  RNA Polymerase II holoenzyme complex (hyperphosphorylated):TFIIF complex = complex of RNA Polymerase II holoenzyme complex (hyperphosphorylated), TFIIF
  RNA Polymerase II holoenzyme complex (hyperphosphorylated) = complex of POLR2K, POLR2B, p-S2,S5(CTD)-POLR2A (polr2a), POLR2H, POLR2L, POLR2C, POLR2J, POLR2F, POLR2D, POLR2G, POLR2I (rpb9), POLR2E
  p-S2,S5(CTD)-POLR2A (polr2a): with O-phospho-L-serine at 1843, O-phospho-L-serine at 1847, O-phospho-L-serine at 1850, O-phospho-L-serine at 1857, O-phospho-L-serine at 1861, O-phospho-L-serine at 1864, O-phospho-L-serine at 1868, O-phospho-L-serine at 1871, O-phospho-L-serine at 1875, O-phospho-L-serine at 1878, O-phospho-L-serine at 1882, O-phospho-L-serine at 1889, O-phospho-L-serine at 1892, O-phospho-L-serine at 1896, O-phospho-L-serine at 1899, O-phospho-L-serine at 1906, O-phospho-L-serine at 1910, O-phospho-L-serine at 1913, O-phospho-L-serine at 1917, O-phospho-L-serine at 1920, O-phospho-L-serine at 1924, O-phospho-L-serine at 1927, O-phospho-L-serine at 1931, O-phospho-L-serine at 1934
Evidence (PubMed): 22492511, 17690249

Genes (24): DDB_G0279699, DDB_G0293064, cycK, ddx17, gcn5, gtaT, gtf2a1, gtf2a2, gtf2f1, gtf2f2, polr2a, polr2b, polr2c, polr2d, polr2e, polr2f, polr2g, polr2h, polr2j, polr2k, polr2l, prmt1, rpb9, tbpA